S-adenosylmethioninamine biosynthesis in Oleiphilus messinensis

Class: Amine and polyamine biosynthesis. Proteins placed by automatic annotation (unreviewed entries).

Sub-pathway: S-adenosylmethioninamine from S-adenosyl-L-methionine
Step 1 of 1: adenosylmethionine decarboxylase (EC 4.1.1.50). Genes: speD (OLMES_4557, A0A1Y0IGK6)
  S-adenosyl-L-methionine + H(+) = S-adenosyl 3-(methylsulfanyl)propylamine + CO2 [RHEA:15981]
